Pathway: Cutin, suberine and wax biosynthesis - Mycolicibacterium mageritense
KEGG pathway mmat00073
Organism: Mycolicibacterium mageritense (Prokaryotes > Bacteria > Actinomycetota > Mycolicibacterium)
Projected from a reference pathway through KEGG orthologs, so not all of it need apply to this organism.
Class: Metabolism > Lipid metabolism

Reactions:
* Long-chain acyl-CoA + Primary alcohol => Wax ester. Long-chain acyl-CoA + Long-chain alcohol <=> CoA + Wax ester (R13459, EC 2.3.1.75). Catalysed by wax synthase / diacylglycerol O-acyltransferase: MMAGJ_04530, MMAGJ_30180, MMAGJ_57600, MMAGJ_77590.
